Organism: Microbacterium telephonicum. Proteins placed by automatic annotation (unreviewed entries).

Sub-pathway: (S)-tetrahydrodipicolinate from L-aspartate
Step 1 of 4: aspartate kinase (EC 2.7.2.4). Genes: C7474_2067 (A0A498BWV3)
  L-aspartate + ATP = 4-phospho-L-aspartate + ADP [RHEA:23776]
Step 2 of 4: aspartate-semialdehyde dehydrogenase (EC 1.2.1.11). Genes: asd (C7474_2064, A0A498BYL5)
  L-aspartate 4-semialdehyde + phosphate + NADP(+) = 4-phospho-L-aspartate + NADPH + H(+) [RHEA:24284]
Step 3 of 4: 4-hydroxy-tetrahydrodipicolinate synthase (EC 4.3.3.7). Genes: dapA (C7474_0956, A0A498CAT7)
  L-aspartate 4-semialdehyde + pyruvate = (2S,4S)-4-hydroxy-2,3,4,5-tetrahydrodipicolinate + H2O + H(+) [RHEA:34171]

Sub-pathway: LL-2,6-diaminopimelate from (S)-tetrahydrodipicolinate (succinylase route)
Step 1 of 3: 2,3,4,5-tetrahydropyridine-2,6-dicarboxylate N-succinyltransferase (EC 2.3.1.117). Genes: dapD (C7474_1215, A0A498C0B1)
  (S)-2,3,4,5-tetrahydrodipicolinate + succinyl-CoA + H2O = (S)-2-succinylamino-6-oxoheptanedioate + CoA [RHEA:17325]

Sub-pathway: DL-2,6-diaminopimelate from LL-2,6-diaminopimelate
Step 1 of 1: diaminopimelate epimerase (EC 5.1.1.7). Genes: dapF (C7474_0970, A0A498CN05)
  (2S,6S)-2,6-diaminopimelate = meso-2,6-diaminopimelate [RHEA:15393]

Sub-pathway: L-lysine from DL-2,6-diaminopimelate
Step 1 of 1: diaminopimelate decarboxylase (EC 4.1.1.20). Genes: lysA (C7474_2184, A0A498BUQ7)
  meso-2,6-diaminopimelate + H(+) = L-lysine + CO2 [RHEA:15101]

Pathway: L-lysine biosynthesis via DAP pathway (amino-acid biosynthesis) in Microbacterium telephonicum.
